Fatty acid biosynthesis in Caenimonas sedimenti

Class: Lipid metabolism. Proteins placed by automatic annotation (unreviewed entries).

Member: enoyl-[acyl-carrier-protein] reductase (NADH) (EC 1.3.1.9). Genes: fabI (FN976_07555, A0A562ZTM4)
  a 2,3-saturated acyl-[ACP] + NAD(+) = a (2E)-enoyl-[ACP] + NADH + H(+) [RHEA:10240]
Member: beta-ketoacyl-[acyl-carrier-protein] synthase III (EC 2.3.1.180). Genes: fabH (FN976_21265, A0A562ZKR1)
  malonyl-[ACP] + acetyl-CoA + H(+) = 3-oxobutanoyl-[ACP] + CO2 + CoA [RHEA:12080]
Member: 3-oxoacyl-[acyl-carrier-protein] reductase (EC 1.1.1.100). Genes: fabG (FN976_21275, A0A562ZKT5)
  a (3R)-hydroxyacyl-[ACP] + NADP(+) = a 3-oxoacyl-[ACP] + NADPH + H(+) [RHEA:17397]
Member: beta-ketoacyl-[acyl-carrier-protein] synthase I (EC 2.3.1.41); beta-ketoacyl-[acyl-carrier-protein] synthase II (EC 2.3.1.179). Genes: fabF (FN976_21285, A0A562ZK08)
  a fatty acyl-[ACP] + malonyl-[ACP] + H(+) = a 3-oxoacyl-[ACP] + holo-[ACP] + CO2 [RHEA:22836]
  (9Z)-hexadecenoyl-[ACP] + malonyl-[ACP] + H(+) = 3-oxo-(11Z)-octadecenoyl-[ACP] + holo-[ACP] + CO2 [RHEA:55040]
Other members. Genes: FN976_20800 (A0A562ZJS7), acpP (FN976_21280, A0A562ZK12)
